Citrate cycle (TCA cycle) - Methylacidiphilum kamchatkense
KEGG pathway mkc00020
Organism: Methylacidiphilum kamchatkense (Prokaryotes > Bacteria > Verrucomicrobiota > Methylacidiphilum)
Genes are placed on KEGG's reference pathway by orthology. The organism may not use every step.
Class: Metabolism > Carbohydrate metabolism

Citrate cycle (TCA cycle, Krebs cycle) (module M00009, complete in this genome):
1. Acetyl-CoA + Oxaloacetate <=> Citrate. Citrate + CoA <=> Acetyl-CoA + H2O + Oxaloacetate (R00351, EC 2.3.3.5). Catalysed by 2-methylcitrate synthase: kam1_1841.
2. Citrate <=> Isocitrate. Citrate <=> cis-Aconitate + H2O (R01325, EC 4.2.1.3). Catalysed by aconitate hydratase: kam1_1044. Then: Isocitrate <=> cis-Aconitate + H2O (R01900, EC 4.2.1.3). Catalysed by aconitate hydratase: kam1_1044. Alternatively: Citrate <=> Isocitrate (R01324, EC 4.2.1.3). Catalysed by aconitate hydratase: kam1_1044.
3. Isocitrate => 2-Oxoglutarate. Isocitrate + NADP+ <=> Oxalosuccinate + NADPH + H+ (R01899, EC 1.1.1.42). Catalysed by isocitrate dehydrogenase: kam1_968. Then: Oxalosuccinate <=> 2-Oxoglutarate + CO2 (R00268, EC 1.1.1.42). Catalysed by isocitrate dehydrogenase: kam1_968. Alternatively: Isocitrate + NADP+ <=> 2-Oxoglutarate + CO2 + NADPH + H+ (R00267, EC 1.1.1.42). Catalysed by isocitrate dehydrogenase: kam1_968.
4. 2-Oxoglutarate + Enzyme N6-(lipoyl)lysine => [Dihydrolipoyllysine-residue succinyltransferase] S-succinyldihydrolipoyllysine. 2-Oxoglutarate + Thiamin diphosphate <=> 3-Carboxy-1-hydroxypropyl-ThPP + CO2 (R00621, EC 1.2.4.2). Catalysed by 2-oxoglutarate dehydrogenase E1 component: kam1_68. Then: 3-Carboxy-1-hydroxypropyl-ThPP + Enzyme N6-(lipoyl)lysine <=> [Dihydrolipoyllysine-residue succinyltransferase] S-succinyldihydrolipoyllysine + Thiamin diphosphate (R03316, EC 1.2.4.2). Catalysed by 2-oxoglutarate dehydrogenase E1 component: kam1_68. Alternatively: 2-Oxoglutarate + Enzyme N6-(lipoyl)lysine <=> [Dihydrolipoyllysine-residue succinyltransferase] S-succinyldihydrolipoyllysine + CO2 (R01700, EC 1.2.4.2). Catalysed by 2-oxoglutarate dehydrogenase E1 component: kam1_68.
5. [Dihydrolipoyllysine-residue succinyltransferase] S-succinyldihydrolipoyllysine <=> Succinyl-CoA + Enzyme N6-(dihydrolipoyl)lysine. Succinyl-CoA + Enzyme N6-(dihydrolipoyl)lysine <=> CoA + [Dihydrolipoyllysine-residue succinyltransferase] S-succinyldihydrolipoyllysine (R02570, EC 2.3.1.61). Catalysed by 2-oxoglutarate dehydrogenase E2 component (dihydrolipoamide succinyltransferase): kam1_69.
6. Enzyme N6-(dihydrolipoyl)lysine <=> Enzyme N6-(lipoyl)lysine. Enzyme N6-(dihydrolipoyl)lysine + NAD+ <=> Enzyme N6-(lipoyl)lysine + NADH + H+ (R07618, EC 1.8.1.4). Catalysed by dihydrolipoyl dehydrogenase: kam1_1020, kam1_1193, kam1_70.
7. Succinyl-CoA <=> Succinate. ATP + Succinate + CoA <=> ADP + Orthophosphate + Succinyl-CoA (R00405, EC 6.2.1.5). Catalysed by succinyl-CoA synthetase alpha subunit: kam1_1063; succinyl-CoA synthetase beta subunit: kam1_1062.
8. Succinate <=> Fumarate. Quinone + Succinate <=> Hydroquinone + Fumarate (R02164, EC 1.3.5.1). Catalysed by succinate dehydrogenase flavoprotein subunit: kam1_1794; succinate dehydrogenase iron-sulfur subunit: kam1_1793; succinate dehydrogenase cytochrome b subunit: kam1_1796.
9. Fumarate <=> (S)-Malate. (S)-Malate <=> Fumarate + H2O (R01082, EC 4.2.1.2). Catalysed by fumarate hydratase, class II: kam1_861.
10. (S)-Malate <=> Oxaloacetate. (S)-Malate + NAD+ <=> Oxaloacetate + NADH + H+ (R00342, EC 1.1.1.37). Catalysed by malate dehydrogenase: kam1_1390.

Pyruvate oxidation, pyruvate => acetyl-CoA (module M00307, complete in this genome):
1. Pyruvate + Thiamin diphosphate => 2-(alpha-Hydroxyethyl)thiamine diphosphate. Pyruvate + Thiamin diphosphate <=> 2-(alpha-Hydroxyethyl)thiamine diphosphate + CO2 (R00014, EC 1.2.4.1). Catalysed by pyruvate dehydrogenase E1 component subunit alpha: kam1_1024; pyruvate dehydrogenase E1 component subunit beta: kam1_1023.
2. 2-(alpha-Hydroxyethyl)thiamine diphosphate + Enzyme N6-(lipoyl)lysine <=> [Dihydrolipoyllysine-residue acetyltransferase] S-acetyldihydrolipoyllysine + Thiamin diphosphate (R03270, EC 1.2.4.1). Catalysed by pyruvate dehydrogenase E1 component subunit alpha: kam1_1024; pyruvate dehydrogenase E1 component subunit beta: kam1_1023.
3. [Dihydrolipoyllysine-residue acetyltransferase] S-acetyldihydrolipoyllysine <=> Acetyl-CoA + Enzyme N6-(dihydrolipoyl)lysine. Acetyl-CoA + Enzyme N6-(dihydrolipoyl)lysine <=> CoA + [Dihydrolipoyllysine-residue acetyltransferase] S-acetyldihydrolipoyllysine (R02569, EC 2.3.1.12). Catalysed by pyruvate dehydrogenase E2 component (dihydrolipoyllysine-residue acetyltransferase): kam1_1021.
Alternative to steps 1-3: Pyruvate => Acetyl-CoA. Pyruvate + CoA + NAD+ <=> Acetyl-CoA + CO2 + NADH + H+ (R00209, EC 1.2.1.104). Catalysed by pyruvate dehydrogenase E1 component subunit alpha: kam1_1024; pyruvate dehydrogenase E1 component subunit beta: kam1_1023; dihydrolipoyl dehydrogenase: kam1_1020, kam1_1193, kam1_70; pyruvate dehydrogenase E2 component (dihydrolipoyllysine-residue acetyltransferase): kam1_1021. Alternatively: 2 Reduced ferredoxin + Acetyl-CoA + CO2 + 2 H+ <=> 2 Oxidized ferredoxin + Pyruvate + CoA (R01196, EC 1.2.7.1). Catalysed by pyruvate-ferredoxin/flavodoxin oxidoreductase: kam1_2090. Alternatively: Pyruvate + CoA + Oxidized flavodoxin <=> Acetyl-CoA + CO2 + Reduced flavodoxin (R10866, EC 1.2.8.1). Catalysed by pyruvate-ferredoxin/flavodoxin oxidoreductase: kam1_2090.
4. Enzyme N6-(dihydrolipoyl)lysine <=> Enzyme N6-(lipoyl)lysine. Reaction R07618 (kam1_1020, kam1_1193, kam1_70), as in step 6 of module M00009.

Further reactions:
Oxaloacetate => Phosphoenolpyruvate. ATP + Oxaloacetate <=> ADP + Phosphoenolpyruvate + CO2 (R00341, EC 4.1.1.49). Catalysed by phosphoenolpyruvate carboxykinase (ATP): kam1_920.

Modules complete in this genome:
Citrate cycle, first carbon oxidation, oxaloacetate => 2-oxoglutarate (M00010)
Citrate cycle, second carbon oxidation, 2-oxoglutarate => oxaloacetate (M00011)
Gluconeogenesis, oxaloacetate => fructose-6P (M00003)
Citrate cycle (TCA cycle, Krebs cycle) (M00009)
Pyruvate oxidation, pyruvate => acetyl-CoA (M00307)
Methylcitrate cycle (M00982)
